D-ribose degradation in Streptomyces nanshensis

Class: Carbohydrate metabolism. Proteins placed by automatic annotation (unreviewed entries).

Sub-pathway: D-ribose 5-phosphate from beta-D-ribopyranose
Step 1 of 2: D-ribose pyranase (EC 5.4.99.62). Genes: rbsD (AN218_26945, A0A1E7KWL7), rbsD (AN221_13095, A0A1E7LW24)
  beta-D-ribopyranose = beta-D-ribofuranose [RHEA:25432]
Step 2 of 2: ribokinase (EC 2.7.1.15). Genes: rbsK (AN221_27480, A0A1E7LM63), rbsK (AN221_13090, A0A1E7LW38)
  D-ribose + ATP = D-ribose 5-phosphate + ADP + H(+) [RHEA:13697]
